Organism: Grimontia hollisae CIP 101886. Proteins placed by automatic annotation (unreviewed entries).

Sub-pathway: L-leucine from 3-methyl-2-oxobutanoate
Step 1 of 4: 2-isopropylmalate synthase (EC 2.3.3.13). Genes: leuA (VHA_002028, D0I8F3)
  3-methyl-2-oxobutanoate + acetyl-CoA + H2O = (2S)-2-isopropylmalate + CoA + H(+) [RHEA:21524]
Step 2 of 4: 3-isopropylmalate dehydratase (EC 4.2.1.33). Genes: leuC (VHA_002030, D0I8F5), leuD (VHA_002031, D0I8F6)
  (2R,3S)-3-isopropylmalate = (2S)-2-isopropylmalate [RHEA:32287]
Step 3 of 4: 3-isopropylmalate dehydrogenase (EC 1.1.1.85). Genes: leuB (VHA_002029, D0I8F4)
  (2R,3S)-3-isopropylmalate + NAD(+) = 4-methyl-2-oxopentanoate + CO2 + NADH [RHEA:32271]
Step 4 of 4: branched-chain-amino-acid transaminase (EC 2.6.1.42). Genes: ilvE (VHA_000075, D0I2W2)
  L-leucine + 2-oxoglutarate = 4-methyl-2-oxopentanoate + L-glutamate [RHEA:18321]
  L-valine + 2-oxoglutarate = 3-methyl-2-oxobutanoate + L-glutamate [RHEA:24813]
  L-isoleucine + 2-oxoglutarate = (S)-3-methyl-2-oxopentanoate + L-glutamate [RHEA:24801]

Pathway: L-leucine biosynthesis (amino-acid biosynthesis) in Grimontia hollisae CIP 101886.
